Organism: Octadecabacter arcticus 238, genome GCF_000155735.2 (Alphaproteobacteria); 22 of 26 orthologous groups of one pathway present.

- AlaS, Alanyl-tRNA synthetase (COG0013; EC 6.1.1.7): OA238_RS07550 (WP_015494733.1, 884 aa)
  tRNA(Ala) + L-alanine + ATP = L-alanyl-tRNA(Ala) + AMP + diphosphate
- ArgS, Arginyl-tRNA synthetase (COG0018; EC 6.1.1.19): OA238_RS12540 (WP_015495461.1, 578 aa)
  tRNA(Arg) + L-arginine + ATP = L-arginyl-tRNA(Arg) + AMP + diphosphate
- AspS, Aspartyl-tRNA synthetase (COG0173; EC 6.1.1.12): OA238_RS18560 (WP_015496367.1, 667 aa)
  tRNA(Asp) + L-aspartate + ATP = L-aspartyl-tRNA(Asp) + AMP + diphosphate
- CysS, Cysteinyl-tRNA synthetase (COG0215; EC 6.1.1.16): OA238_RS12155 (WP_015495391.1, 468 aa)
  tRNA(Cys) + L-cysteine + ATP = L-cysteinyl-tRNA(Cys) + AMP + diphosphate
- GatA, Asp-tRNAAsn/Glu-tRNAGln amidotransferase A subunit or related amidase (COG0154; EC 6.3.5.7): OA238_RS04390 (WP_015494247.1, 288 aa), OA238_RS05560 (WP_015494424.1, 492 aa), OA238_RS22580 (WP_044038663.1, 442 aa)
  L-glutamyl-tRNA(Gln) + L-glutamine + ATP + H2O = L-glutaminyl-tRNA(Gln) + L-glutamate + ADP + phosphate + H(+)
- GatB, Asp-tRNAAsn/Glu-tRNAGln amidotransferase B subunit (COG0064): OA238_RS14070 (WP_015495675.1, 508 aa)
- GatC, Asp-tRNAAsn/Glu-tRNAGln amidotransferase C subunit (COG0721): OA238_RS05555 (WP_015494423.1, 95 aa)
- GlyS, Glycyl-tRNA synthetase beta subunit (COG0751; EC 6.1.1.14): OA238_RS14895 (WP_015495801.1, 741 aa)
  tRNA(Gly) + glycine + ATP = glycyl-tRNA(Gly) + AMP + diphosphate
- GlyQ, Glycyl-tRNA synthetase alpha subunit (COG0752; EC 6.1.1.14): OA238_RS14905 (WP_015495803.1, 309 aa)
  tRNA(Gly) + glycine + ATP = glycyl-tRNA(Gly) + AMP + diphosphate
- HisS, Histidyl-tRNA synthetase (COG0124; EC 6.1.1.21): OA238_RS02740 (WP_015493983.1, 523 aa)
  tRNA(His) + L-histidine + ATP = L-histidyl-tRNA(His) + AMP + diphosphate + H(+)
- IleS, Isoleucyl-tRNA synthetase (COG0060; EC 6.1.1.5): OA238_RS17655 (WP_015496229.1, 976 aa)
  tRNA(Ile) + L-isoleucine + ATP = L-isoleucyl-tRNA(Ile) + AMP + diphosphate
- LeuS, Leucyl-tRNA synthetase (COG0495; EC 6.1.1.4): OA238_RS22680 (WP_015497017.1, 851 aa)
  tRNA(Leu) + L-leucine + ATP = L-leucyl-tRNA(Leu) + AMP + diphosphate
- LysS, Lysyl-tRNA synthetase (class I) (COG1384; EC 6.1.1.6): OA238_RS17070 (WP_015496128.1, 549 aa)
  tRNA(Lys) + L-lysine + ATP = L-lysyl-tRNA(Lys) + AMP + diphosphate
- MetG, Methionyl-tRNA synthetase (COG0143; EC 6.1.1.10): OA238_RS05325 (WP_015494385.1, 570 aa)
  tRNA(Met) + L-methionine + ATP = L-methionyl-tRNA(Met) + AMP + diphosphate
- PheS, Phenylalanyl-tRNA synthetase alpha subunit (COG0016; EC 6.1.1.20): OA238_RS01480 (WP_015493785.1, 353 aa)
  tRNA(Phe) + L-phenylalanine + ATP = L-phenylalanyl-tRNA(Phe) + AMP + diphosphate + H(+)
- PheT, Phenylalanyl-tRNA synthetase beta subunit (COG0072; EC 6.1.1.20): OA238_RS01505 (WP_015493788.1, 799 aa)
  tRNA(Phe) + L-phenylalanine + ATP = L-phenylalanyl-tRNA(Phe) + AMP + diphosphate + H(+)
- ProS, Prolyl-tRNA synthetase (COG0442; EC 6.1.1.15): OA238_RS03295 (WP_015494073.1, 453 aa)
  tRNA(Pro) + L-proline + ATP = L-prolyl-tRNA(Pro) + AMP + diphosphate
- SerS, Seryl-tRNA synthetase (COG0172; EC 6.1.1.11): OA238_RS05645 (WP_015494438.1, 430 aa)
  (1) tRNA(Ser) + L-serine + ATP = L-seryl-tRNA(Ser) + AMP + diphosphate + H(+). (2) tRNA(Sec) + L-serine + ATP = L-seryl-tRNA(Sec) + AMP + diphosphate + H(+)
- TrpS, Tryptophanyl-tRNA synthetase (COG0180; EC 6.1.1.2): OA238_RS02480 (WP_044037816.1, 339 aa)
  tRNA(Trp) + L-tryptophan + ATP = L-tryptophyl-tRNA(Trp) + AMP + diphosphate + H(+)
- TyrS, Tyrosyl-tRNA synthetase (COG0162; EC 6.1.1.1): OA238_RS12185 (WP_015495397.1, 417 aa)
  tRNA(Tyr) + L-tyrosine + ATP = L-tyrosyl-tRNA(Tyr) + AMP + diphosphate + H(+)
- ThrS, Threonyl-tRNA synthetase (COG0441; EC 6.1.1.3): OA238_RS03745 (WP_015494138.1, 649 aa)
  tRNA(Thr) + L-threonine + ATP = L-threonyl-tRNA(Thr) + AMP + diphosphate + H(+)
- ValS, Valyl-tRNA synthetase (COG0525; EC 6.1.1.9): OA238_RS05250 (WP_015494372.1, 1018 aa)
  tRNA(Val) + L-valine + ATP = L-valyl-tRNA(Val) + AMP + diphosphate
Not found in this genome: AsnS (COG0017), GRS1 (COG0423), LysU (COG1190), SepRS (COG2024)

Pathway or system: Aminoacyl-tRNA synthetases.
